Heme synthesis in Roseburia intestinalis ERR2221171
Subsystem of AGORA2 Roseburia intestinalis ERR2221171, a genome-scale metabolic model of Roseburia intestinalis ERR2221171, version 2.01. It holds 7 reactions and 1 gene.

1. Ferrochelatase, Cytosol
   Fe2+ + Protoporphyrin -> 2 H+ + Protoheme  (cytosol)

2. glutamate-1-semialdehyde aminotransferase, EC 5.4.3.8
   L-Glutamate 1-semialdehyde <-> 5-Amino-4-oxopentanoate  (cytosol)

3. Porphobilinogen Synthase, EC 4.2.1.24
   2 5-Amino-4-oxopentanoate -> 2 H2O + H+ + Porphobilinogen  (cytosol)

4. Hydroxymethylbilane Synthase, EC 2.5.1.61, 4.3.1.8
   H2O + 4 Porphobilinogen -> Hydroxymethylbilane + 4 Ammonium  (cytosol)

5. Uroporphyrinogen-Iii Synthase, EC 4.2.1.75
   Hydroxymethylbilane -> H2O + Uroporphyrinogen III  (cytosol)

6. Uroporphyrinogen Decarboxylase (Uroporphyrinogen Iii), EC 4.1.1.37
   4 H+ + Uroporphyrinogen III -> 4 CO2 + Coproporphyrinogen III  (cytosol)

7. Coproporphyrinogen Oxidase (O2 Required), EC 1.3.3.3
   Coproporphyrinogen III + 2 H+ + O2 -> 2 CO2 + 2 H2O + Protoporphyrinogen IX  (cytosol)
   Genes: ERR2221171.contigs.RAST.CDS.1896